# Ribosome biogenesis in eukaryotes - Polymorphospora rubra
KEGG pathway pry03008
Organism: Polymorphospora rubra (Prokaryotes > Bacteria > Actinomycetota > Polymorphospora)
Genes are placed on KEGG's reference pathway by orthology. The organism may not use every step.
Class: Genetic Information Processing > Translation

Ribosomes are the cellular factories responsible for making proteins. In eukaryotes, ribosome biogenesis involves the production and correct assembly of four rRNAs and about 80 ribosomal proteins. It requires hundreds of factors not present in the mature particle. In the absence of these proteins, ribosome biogenesis is stalled and cell growth is terminated even under optimal growth conditions. The primary pre-rRNA transcript is assembled into the 90S pre-ribosome, which contains both 40S and 60S assembly factors. Within this complex, the pre-rRNA is cleaved. pre-60S ribosomes are subjected to several sequential processing steps in the nucleoplasm involving numerous assembly intermediates before it is exported to the cytoplasm and matured into the 60S ribosomal subunit. The pre-40S ribosome is matured to the small ribosomal subunit in the cytoplasm by cleavage.

Genes
* orn (Prubr_11960): oligoribonuclease [K13288; EC 3.1.-.-]
* Prubr_02020: RIO kinase 1 [K07178; EC 2.7.11.1]
